S-adenosylmethioninamine biosynthesis in Leptospirillum ferrooxidans C2-3

Class: Amine and polyamine biosynthesis. Proteins placed by automatic annotation (unreviewed entries).

Sub-pathway: S-adenosylmethioninamine from S-adenosyl-L-methionine
Step 1 of 1: adenosylmethionine decarboxylase (EC 4.1.1.50). Genes: speH (LFE_1513, I0IPJ6)
  S-adenosyl-L-methionine + H(+) = S-adenosyl 3-(methylsulfanyl)propylamine + CO2 [RHEA:15981]
